UDP-N-acetyl-alpha-D-glucosamine biosynthesis in Billgrantia endophytica

Class: Nucleotide-sugar biosynthesis. Proteins placed by automatic annotation (unreviewed entries).

Sub-pathway: UDP-N-acetyl-alpha-D-glucosamine from N-acetyl-alpha-D-glucosamine 1-phosphate
Step 1 of 1: UDP-N-acetylglucosamine diphosphorylase (EC 2.7.7.23); glucosamine-1-phosphate N-acetyltransferase (EC 2.3.1.157). Genes: glmU (C1H69_12815, A0A2N7U2S2)
  N-acetyl-alpha-D-glucosamine 1-phosphate + UTP + H(+) = UDP-N-acetyl-alpha-D-glucosamine + diphosphate [RHEA:13509]
  alpha-D-glucosamine 1-phosphate + acetyl-CoA = N-acetyl-alpha-D-glucosamine 1-phosphate + CoA + H(+) [RHEA:13725]
